ecModel_batch_improved (Yeast-Species-GEMs, ec_Tetrapisispora_blattae_GEM): Nicotinate and nicotinamide metabolism
Organism: Henningerozyma blattae
36 reactions and 23 genes.

- CMP + H2O => cytidine + phosphate in the cytoplasm. 5'-nucleotidase (CMP) (EC 3.1.3.-), encoded by I2H9D8_TETBL or I2H402_TETBL.
- H2O + UMP => phosphate + uridine in the cytoplasm. 5'-nucleotidase (UMP) (EC 3.1.3.-), encoded by I2H9D8_TETBL or I2H402_TETBL.
- H2O + uridine => D-ribose + uracil in the cytoplasm. uridine hydrolase (EC 3.2.2.3), encoded by I2H2T7_TETBL.
- H2O + NAD => AMP + 2 H+ + NMN in the peroxisome. NAD diphosphatase (EC 3.6.1.22), encoded by I2GZ12_TETBL.
- ATP + NAD => ADP + H+ + NADP(+) in the cytoplasm. NAD kinase (EC 2.7.1.23, 2.7.1.86), encoded by I2GY55_TETBL or I2H3D3_TETBL.
- H2O + NADP(+) + succinic semialdehyde + 1.5783e-06 prot_I2H5F0 => 2 H+ + NADPH + succinate in the cytoplasm. succinate-semialdehyde dehydrogenase (NADP) (No1), encoded by I2H5F0_TETBL.
- ATP + NAD => ADP + H+ + NADP(+) in the mitochondrion. NAD kinase (EC 2.7.1.23, 2.7.1.86), encoded by I2GY55_TETBL or I2H3D3_TETBL or I2GYZ8_TETBL.
- ATP + NADH => ADP + H+ + NADPH in the cytoplasm. NADH kinase (EC 2.7.1.23, 2.7.1.86), encoded by I2GY55_TETBL or I2H3D3_TETBL.
- ATP + NADH => ADP + H+ + NADPH in the mitochondrion. NADH kinase mitochondrial (EC 2.7.1.23, 2.7.1.86), encoded by I2GY55_TETBL or I2H3D3_TETBL or I2GYZ8_TETBL.
- ATP + nicotinamide ribose => ADP + H+ + NMN in the cytoplasm. ribosylnicotinamide kinase (EC 2.7.1.173, 2.7.1.22), encoded by I2H2E7_TETBL.
- ATP + H+ + NMN => pmet_r_0783 in the cytoplasm. nicotinamide-nucleotide adenylyltransferase (arm), encoded by I2GWN7_TETBL or I2H482_TETBL.
- pmet_r_0783 + 5.1536e-06 prot_I2GWN7 => diphosphate + NAD in the cytoplasm. nicotinamide-nucleotide adenylyltransferase (No1), encoded by I2GWN7_TETBL.
- pmet_r_0783 + 5.1536e-06 prot_I2H482 => diphosphate + NAD in the cytoplasm. nicotinamide-nucleotide adenylyltransferase (No2), encoded by I2H482_TETBL.
- H2O + IMP + 3.3347e-07 prot_I2H2T2 => inosine + phosphate in the cytoplasm. 5'-nucleotidase (IMP) (No1), encoded by I2H2T2_TETBL.
- inosine + phosphate + 2.3343e-06 prot_I2H5X6 => alpha-D-ribose 1-phosphate(2-) + hypoxanthine in the cytoplasm. inosine phosphorylase (No1), encoded by I2H5X6_TETBL.
- alpha-D-ribose 1-phosphate(2-) + guanine + 1.7581e-06 prot_I2H5X6 => guanosine + phosphate in the cytoplasm. guanosine phosphorylase (reversible) (No1), encoded by I2H5X6_TETBL.
- guanosine + phosphate + 4.7081e-06 prot_I2H5X6 => alpha-D-ribose 1-phosphate(2-) + guanine in the cytoplasm. guanosine phosphorylase (No1), encoded by I2H5X6_TETBL.
- alpha-D-ribose 1-phosphate(2-) + hypoxanthine + 2.1872e-06 prot_I2H5X6 => inosine + phosphate in the cytoplasm. inosine phosphorylase (reversible) (No1), encoded by I2H5X6_TETBL.
- H2O + NAD => pmet_r_0767 in the nucleus. NAD nucleosidase nuclear (arm), encoded by I2H9M4_TETBL or I2H8A0_TETBL or I2H4T7_TETBL or I2H7A1_TETBL or I2H319_TETBL or I2H5I4_TETBL.
- pmet_r_0767 [nucleus] + 2.0129e-05 prot_I2H9M4 [cytoplasm] => ADP-ribose [nucleus] + H+ [nucleus] + nicotinamide [nucleus]. NAD nucleosidase nuclear (No1), encoded by I2H9M4_TETBL.
- pmet_r_0767 [nucleus] + 2.0129e-05 prot_I2H8A0 [cytoplasm] => ADP-ribose [nucleus] + H+ [nucleus] + nicotinamide [nucleus]. NAD nucleosidase nuclear (No2), encoded by I2H8A0_TETBL.
- pmet_r_0767 [nucleus] + 2.0129e-05 prot_I2H4T7 [cytoplasm] => ADP-ribose [nucleus] + H+ [nucleus] + nicotinamide [nucleus]. NAD nucleosidase nuclear (No3), encoded by I2H4T7_TETBL.
- pmet_r_0767 [nucleus] + 2.0129e-05 prot_I2H7A1 [cytoplasm] => ADP-ribose [nucleus] + H+ [nucleus] + nicotinamide [nucleus]. NAD nucleosidase nuclear (No4), encoded by I2H7A1_TETBL.
- pmet_r_0767 [nucleus] + 2.0129e-05 prot_I2H319 [cytoplasm] => ADP-ribose [nucleus] + H+ [nucleus] + nicotinamide [nucleus]. NAD nucleosidase nuclear (No5), encoded by I2H319_TETBL.
- pmet_r_0767 [nucleus] + 2.0129e-05 prot_I2H5I4 [cytoplasm] => ADP-ribose [nucleus] + H+ [nucleus] + nicotinamide [nucleus]. NAD nucleosidase nuclear (No6), encoded by I2H5I4_TETBL.
- H+ [mitochondrion] + nicotinate [mitochondrion] + PRPP [mitochondrion] + 0.0011111 prot_I2GYP9 [cytoplasm] => diphosphate [mitochondrion] + nicotinic acid D-ribonucleotide [mitochondrion]. NAPRtase (No1), encoded by I2GYP9_TETBL.
- ATP [nucleus] + H+ [nucleus] + NMN [nucleus] + 5.1536e-06 prot_I2H482 [cytoplasm] => diphosphate [nucleus] + NAD [nucleus]. nicotinamide-nucleotide adenylyltransferase (No1), encoded by I2H482_TETBL.
- nicotinamide ribose + phosphate + 4.9603e-06 prot_I2H207 + 4.9603e-06 prot_I2H2T7 + 4.9603e-06 prot_I2H5X6 => alpha-D-ribose 1-phosphate(2-) + H+ + nicotinamide in the cytoplasm. purine-nucleoside phosphorylase (No1), encoded by I2H2T7_TETBL and I2H207_TETBL and I2H5X6_TETBL.
- H2O + nicotinamide => ammonium + nicotinate in the cytoplasm. nicotinamidase (EC 3.5.1.19), encoded by I2H1H5_TETBL.
- H+ + nicotinate + PRPP + 0.0011111 prot_I2GYP9 => diphosphate + nicotinic acid D-ribonucleotide in the cytoplasm. NAPRtase (No1), encoded by I2GYP9_TETBL.
- ATP + H+ + nicotinic acid D-ribonucleotide + 5.1536e-06 prot_I2H482 => deamido-NAD(+) + diphosphate in the cytoplasm. nicotinate-nucleotide adenylyltransferase (No1), encoded by I2H482_TETBL.
- ATP + deamido-NAD(+) + H2O + L-glutamine => AMP + diphosphate + H+ + L-glutamate + NAD in the cytoplasm. NAD synthase (EC 6.3.5.1), encoded by I2H7Y0_TETBL.
- ATP + deamido-NAD(+) + H2O + L-glutamine => AMP + diphosphate + H+ + L-glutamate + NAD in the nucleus. NAD synthase (EC 6.3.5.1), encoded by I2H7Y0_TETBL.
- AMP + diphosphate + H+ + L-glutamate + NAD => ATP + deamido-NAD(+) + H2O + L-glutamine in the nucleus. NAD synthase (reversible) (EC 6.3.5.1), encoded by I2H7Y0_TETBL.
- guanosine [mitochondrion] + phosphate [mitochondrion] + 4.7081e-06 prot_I2H5X6 [cytoplasm] => alpha-D-ribose 1-phosphate(2-) [mitochondrion] + guanine [mitochondrion]. guanosine phosphorylase (No1), encoded by I2H5X6_TETBL.
- alpha-D-ribose 1-phosphate(2-) [mitochondrion] + guanine [mitochondrion] + 1.7581e-06 prot_I2H5X6 [cytoplasm] => guanosine [mitochondrion] + phosphate [mitochondrion]. guanosine phosphorylase (reversible) (No1), encoded by I2H5X6_TETBL.